# Sox21
Organism: Mus musculus (translated from human by orthology)
Evidence: text mining, prediction, high-throughput screens or automatic expansion of pathway diagrams; not curated as such by hand
Identifier: Q811W0
Protein name: Transcription factor SOX-21

Text-mined or predicted regulation:
1. Transcription factors without a cited paper, each regulates transcription of Sox21: Ctcf, Egr1 [PAZAR, DoRothEA confidence D]